# Biosynthesis of various plant secondary metabolites - Micromonospora profundi
KEGG pathway mprn00999
Organism: Micromonospora profundi (Prokaryotes > Bacteria > Actinomycetota > Micromonospora)
The steps and any description are KEGG's general ones. This genome's genes are matched to them by orthology.
Only part of this genome's gene assignments is listed here.
Class: Metabolism > Biosynthesis of other secondary metabolites

Reactions:
  L-Methionine => S-Adenosyl-L-methionine. Orthophosphate + Diphosphate + S-Adenosyl-L-methionine <=> ATP + L-Methionine + H2O (R00177, EC 2.5.1.6). Catalysed by S-adenosylmethionine synthetase: metK (Q3V37_26590).
  cis-beta-D-Glucosyl-2-hydroxycinnamate => cis-2-Hydroxycinnamate. cis-beta-D-Glucosyl-2-hydroxycinnamate + H2O <=> cis-2-Hydroxycinnamate + D-Glucose (R04998, EC 3.2.1.21). Catalysed by beta-glucosidase: Q3V37_00905; beta-glucosidase: Q3V37_09565, Q3V37_14520, Q3V37_17120, Q3V37_17290, Q3V37_29805.
